Terpenoid biosynthesis in Colletotrichum salicis

Class: Secondary metabolite biosynthesis. Proteins placed by automatic annotation (unreviewed entries).

Member: 4-hydroxybenzoate polyprenyltransferase (EC 2.5.1.39). Genes: CSAL01_08265 (A0A135TYM3)
  an all-trans-polyprenyl diphosphate + 4-hydroxybenzoate = a 4-hydroxy-3-(all-trans-polyprenyl)benzoate + diphosphate [RHEA:44504]
Other members. Genes: CSAL01_08207 (A0A135UNV0)
